MapMan bin: Cell cycle organisation > mitosis and meiosis > meiotic recombination > meiotic crossover > FANCM-MHF DNA remodeling complex > DNA translocase component FANCM
Species: Erigeron canadensis
Database: MapMan bin assignment (PLAZA 5.0)
Identifier: 13.3.5.5.4.1
Parent bin: Cell cycle organisation > mitosis and meiosis > meiotic recombination > meiotic crossover > FANCM-MHF DNA remodeling complex

Genes assigned to this bin (1):
- ECA233G3640
